L-isoleucine biosynthesis in Salegentibacter agarivorans

Class: Amino-acid biosynthesis. Proteins placed by automatic annotation (unreviewed entries).

Sub-pathway: 2-oxobutanoate from L-threonine
Step 1 of 1: threonine ammonia-lyase (EC 4.3.1.19). Genes: ilvA (SAMN04488033_101236, A0A1I2K3L5)
  L-threonine = 2-oxobutanoate + NH4(+) [RHEA:22108]

Sub-pathway: L-isoleucine from 2-oxobutanoate
Step 1 of 4: acetolactate synthase (EC 2.2.1.6). Genes: SAMN04488033_101234 (A0A1I2JZN1), SAMN04488033_101233 (A0A1I2JZX9)
  2 pyruvate + H(+) = (2S)-2-acetolactate + CO2 [RHEA:25249]
Step 2 of 4: ketol-acid reductoisomerase (NADP(+)) (EC 1.1.1.86); ketol-acid reductoisomerase [NAD(P)(+)] (EC 1.1.1.383). Genes: ilvC (SAMN04488033_101235, A0A1I2K3K1)
  (2R)-2,3-dihydroxy-3-methylbutanoate + NADP(+) = (2S)-2-acetolactate + NADPH + H(+) [RHEA:22068]
  (2R,3R)-2,3-dihydroxy-3-methylpentanoate + NADP(+) = (S)-2-ethyl-2-hydroxy-3-oxobutanoate + NADPH + H(+) [RHEA:13493]
Step 3 of 4: dihydroxy-acid dehydratase (EC 4.2.1.9). Genes: ilvD (SAMN04488033_101232, A0A1I2JX80)
  (2R)-2,3-dihydroxy-3-methylbutanoate = 3-methyl-2-oxobutanoate + H2O [RHEA:24809]
  (2R,3R)-2,3-dihydroxy-3-methylpentanoate = (S)-3-methyl-2-oxopentanoate + H2O [RHEA:27694]
